MapMan bin: Protein translocation > nucleus > nucleocytoplasmic transport > nuclear transport receptor activities > transport karyopherin (XPO4)
Species: Cucumis sativus
Database: MapMan bin assignment (MapMan store resource 536)
Identifier: 23.5.2.1.10
Parent bin: Protein translocation > nucleus > nucleocytoplasmic transport > nuclear transport receptor activities

Genes assigned to this bin (1):
- csav3_1g045290
